Isoleucine, leucine, valine biosynthesis in Candidatus Desulforudis audaxviator MP104C

Genome GCF_000018425.1 (Clostridia); 10 of 11 orthologous groups present.

- IlvA, Threonine deaminase (COG1171; EC 4.3.1.19): DAUD_RS00370 (WP_012301228.1, 358 aa)
  L-threonine = 2-oxobutanoate + NH4(+)
- IlvB, Acetolactate synthase large subunit (COG0028; EC 2.2.1.6): DAUD_RS01830 (WP_012301502.1, 556 aa)
  2 pyruvate + H(+) = (2S)-2-acetolactate + CO2
- IlvH, Acetolactate synthase small subunit (COG0440; EC 2.2.1.6): DAUD_RS01835 (WP_012301503.1, 165 aa)
  2 pyruvate + H(+) = (2S)-2-acetolactate + CO2
- IlvC, Ketol-acid reductoisomerase (COG0059; EC 1.1.1.86): DAUD_RS01840 (WP_041571044.1, 330 aa)
  (1) (2R)-2,3-dihydroxy-3-methylbutanoate + NADP(+) = (2S)-2-acetolactate + NADPH + H(+). (2) (2R,3R)-2,3-dihydroxy-3-methylpentanoate + NADP(+) = (S)-2-ethyl-2-hydroxy-3-oxobutanoate + NADPH + H(+)
- IlvD, Dihydroxyacid dehydratase (COG0129; EC 4.2.1.9): DAUD_RS02745 (WP_012301670.1, 569 aa)
  (2R)-2,3-dihydroxy-3-methylbutanoate = 3-methyl-2-oxobutanoate + H2O
- LeuA, Isopropylmalate synthase (COG0119; EC 2.3.3.13): DAUD_RS01845 (WP_012301505.1, 509 aa), DAUD_RS01860 (WP_012301508.1, 530 aa), DAUD_RS02120 (WP_012301548.1, 301 aa), DAUD_RS05205 (WP_012302133.1, 386 aa)
  3-methyl-2-oxobutanoate + acetyl-CoA + H2O = (2S)-2-isopropylmalate + CoA + H(+)
- LeuC, 3-isopropylmalate dehydratase large subunit (COG0065; EC 4.2.1.33): DAUD_RS01850 (WP_012301506.1, 420 aa), DAUD_RS05210 (WP_012302134.1, 418 aa)
  (2R,3S)-3-isopropylmalate = (2S)-2-isopropylmalate
- LeuD, 3-isopropylmalate dehydratase small subunit (COG0066; EC 4.2.1.33): DAUD_RS01855 (WP_012301507.1, 164 aa), DAUD_RS05215 (WP_012302135.1, 166 aa)
  (2R,3S)-3-isopropylmalate = (2S)-2-isopropylmalate
- IlvE, Branched-chain amino acid aminotransferase (COG0115; EC 2.6.1.42): DAUD_RS01825 (WP_012301501.1, 293 aa), DAUD_RS10310 (WP_049752620.1, 282 aa)
  L-leucine + 2-oxoglutarate = 4-methyl-2-oxopentanoate + L-glutamate
- AspB, Alanine aminotransferase (COG0436; EC 2.6.1.2): DAUD_RS08140 (WP_012302685.1, 397 aa), DAUD_RS08145 (WP_012302686.1, 392 aa), DAUD_RS11065 (WP_041570969.1, 409 aa)
  L-alanine + 2-oxoglutarate = pyruvate + L-glutamate
Not found in this genome: TyrB (COG1448)
